L-tryptophan biosynthesis in Aliigemmobacter aestuarii

Class: Amino-acid biosynthesis. Proteins placed by automatic annotation (unreviewed entries).

Sub-pathway: L-tryptophan from chorismate
Step 1 of 5: anthranilate synthase (EC 4.1.3.27). Genes: trpE (E7811_00615, A0A4V3V0K4)
  chorismate + L-glutamine = anthranilate + pyruvate + L-glutamate + H(+) [RHEA:21732]
Step 2 of 5: anthranilate phosphoribosyltransferase (EC 2.4.2.18). Genes: trpD (E7811_00645, A0A4S3MP99)
  N-(5-phospho-beta-D-ribosyl)anthranilate + diphosphate = 5-phospho-alpha-D-ribose 1-diphosphate + anthranilate [RHEA:11768]
Step 3 of 5: phosphoribosylanthranilate isomerase (EC 5.3.1.24). Genes: trpF (E7811_03635, A0A4S3MQT1)
  N-(5-phospho-beta-D-ribosyl)anthranilate = 1-(2-carboxyphenylamino)-1-deoxy-D-ribulose 5-phosphate [RHEA:21540]
Step 4 of 5: indole-3-glycerol-phosphate synthase (EC 4.1.1.48). Genes: trpC (E7811_00650, A0A4S3MPL6)
  1-(2-carboxyphenylamino)-1-deoxy-D-ribulose 5-phosphate + H(+) = (1S,2R)-1-C-(indol-3-yl)glycerol 3-phosphate + CO2 + H2O [RHEA:23476]
Step 5 of 5: tryptophan synthase (EC 4.2.1.20). Genes: trpB (E7811_03625, A0A4S3MQY2), trpA (E7811_03550, A0A4S3MRQ1)
  (1S,2R)-1-C-(indol-3-yl)glycerol 3-phosphate + L-serine = D-glyceraldehyde 3-phosphate + L-tryptophan + H2O [RHEA:10532]
